# Pathways of neurodegeneration - multiple diseases - Moschus berezovskii (Chinese forest musk deer) (part 2 of 2)
KEGG pathway mbez05022
Organism: Moschus berezovskii (Chinese forest musk deer) (Eukaryotes > Animals > Mammals > Artiodactyla)
The steps and any description are KEGG's general ones. This genome's genes are matched to them by orthology.

Genes:
  129557319: NADH dehydrogenase [ubiquinone] 1 alpha subcomplex subunit 5-like [K03949]
  NDUFA6 (129536257): NADH dehydrogenase [ubiquinone] 1 alpha subcomplex subunit 6 [K03950]
  NDUFA7 (129558629): NADH dehydrogenase [ubiquinone] 1 alpha subcomplex subunit 7 [K03951]
  NDUFA8 (129539677): NADH dehydrogenase [ubiquinone] 1 alpha subcomplex subunit 8 [K03952]
  NDUFA9 (129536388): NADH dehydrogenase [ubiquinone] 1 alpha subcomplex subunit 9, mitochondrial isoform X1 [K03953]
  NDUFA10 (129540843): NADH dehydrogenase [ubiquinone] 1 alpha subcomplex subunit 10, mitochondrial [K03954]
  NDUFAB1 (129545460): acyl carrier protein, mitochondrial [K03955]
  NDUFA11 (129559417): NADH dehydrogenase [ubiquinone] 1 alpha subcomplex subunit 11 [K03956]
  NDUFB2 (129552713): NADH dehydrogenase [ubiquinone] 1 beta subcomplex subunit 2, mitochondrial [K03958]
  NDUFB3 (129538372): NADH dehydrogenase [ubiquinone] 1 beta subcomplex subunit 3 [K03959]
  NDUFB4 (129562206): NADH dehydrogenase [ubiquinone] 1 beta subcomplex subunit 4 [K03960]
  NDUFB6 (129557517): NADH dehydrogenase [ubiquinone] 1 beta subcomplex subunit 6 [K03962]
  NDUFB7 (129558310): NADH dehydrogenase [ubiquinone] 1 beta subcomplex subunit 7 [K03963]
  129538417: NADH dehydrogenase [ubiquinone] 1 beta subcomplex subunit 8, mitochondrial-like [K03964]
  NDUFB8 (129555441): NADH dehydrogenase [ubiquinone] 1 beta subcomplex subunit 8, mitochondrial [K03964]
  129563161: NADH dehydrogenase [ubiquinone] 1 beta subcomplex subunit 8, mitochondrial-like [K03964]
  129563333: NADH dehydrogenase [ubiquinone] 1 beta subcomplex subunit 8, mitochondrial-like [K03964]
  NDUFB9 (129539436): LOW QUALITY PROTEIN: NADH dehydrogenase [ubiquinone] 1 beta subcomplex subunit 9 [K03965]
  NDUFB10 (129545250): NADH dehydrogenase [ubiquinone] 1 beta subcomplex subunit 10 [K03966]
  NDUFC1 (129542435): NADH dehydrogenase [ubiquinone] 1 subunit C1, mitochondrial [K03967]
  NDUFC2 (129549039): NADH dehydrogenase [ubiquinone] 1 subunit C2 [K03968]
  CHRM1 (129548449): muscarinic acetylcholine receptor M1 [K04129]
  CHRM3 (129555841): muscarinic acetylcholine receptor M3 isoform X1 [K04131]
  129562455: muscarinic acetylcholine receptor M5 [K04133]
  129563413: muscarinic acetylcholine receptor M5 [K04133]
  GPR37 (129552099): prosaposin receptor GPR37 [K04243]
  PPP3CB (129555711): serine/threonine-protein phosphatase 2B catalytic subunit beta isoform isoform X1 [K04348; EC 3.1.3.16]
  PPP3CC (129556888): serine/threonine-protein phosphatase 2B catalytic subunit gamma isoform isoform X1 [K04348; EC 3.1.3.16]
  PPP3CA (129562133): protein phosphatase 3 catalytic subunit alpha isoform X1 [K04348; EC 3.1.3.16]
  BDNF (129554712): brain-derived neurotrophic factor [K04355]
  BRAF (129552712): serine/threonine-protein kinase B-raf isoform X1 [K04365; EC 2.7.11.1]
  RAF1 (129547721): RAF proto-oncogene serine/threonine-protein kinase isoform X1 [K04366; EC 2.7.11.1]
  MAP2K1 (129562372): dual specificity mitogen-activated protein kinase kinase 1 isoform X1 [K04368; EC 2.7.12.2]
  MAP2K2 (129558523): dual specificity mitogen-activated protein kinase kinase 2 [K04369; EC 2.7.12.2]
  MAPK1 (129542485): mitogen-activated protein kinase 1 [K04371; EC 2.7.11.24]
  MAPK3 (129545501): mitogen-activated protein kinase 3 [K04371; EC 2.7.11.24]
  ATF4 (129536687): cyclic AMP-dependent transcription factor ATF-4 [K04374]
  129540547: LOW QUALITY PROTEIN: cyclic AMP-dependent transcription factor ATF-4-like [K04374]
  MAPT (129544523): microtubule-associated protein tau isoform X1 [K04380]
  IL1A (129539790): interleukin-1 alpha [K04383]
  AXIN2 (129544790): axin-2 isoform X1 [K04385]
  FASLG (129551094): tumor necrosis factor ligand superfamily member 6 [K04389]
  FAS (129555563): tumor necrosis factor receptor superfamily member 6 [K04390]
  129539810: ras-related C3 botulinum toxin substrate 1-like [K04392]
  RAC1 (129545763): ras-related C3 botulinum toxin substrate 1 isoform X1 [K04392]
  129554914: ras-related C3 botulinum toxin substrate 1-like [K04392]
  CASP7 (129555337): caspase-7 [K04397; EC 3.4.22.60]
  CASP8 (129538041): caspase-8 [K04398; EC 3.4.22.61]
  CASP9 (129551377): caspase-9 [K04399; EC 3.4.22.62]
  MAP3K10 (129546816): mitogen-activated protein kinase kinase kinase 10 [K04418; EC 2.7.11.25]
  MAP3K5 (129560696): mitogen-activated protein kinase kinase kinase 5 [K04426; EC 2.7.11.25]
  MAP2K7 (129558655): dual specificity mitogen-activated protein kinase kinase 7 isoform X1 [K04431; EC 2.7.12.2]
  MAP2K3 (129544242): dual specificity mitogen-activated protein kinase kinase 3 [K04432; EC 2.7.12.2]
  MAP2K6 (129544772): dual specificity mitogen-activated protein kinase kinase 6 isoform X1 [K04433; EC 2.7.12.2]
  MAPK8 (129555633): mitogen-activated protein kinase 8 isoform X1 [K04440; EC 2.7.11.24]
  MAPK9 (129559467): mitogen-activated protein kinase 9 isoform X1 [K04440; EC 2.7.11.24]
  MAPK10 (129561625): mitogen-activated protein kinase 10 [K04440; EC 2.7.11.24]
  MAPK12 (129537071): mitogen-activated protein kinase 12 isoform X1 [K04441; EC 2.7.11.24]
  MAPK11 (129537073): mitogen-activated protein kinase 11 isoform X1 [K04441; EC 2.7.11.24]
  MAPK13 (129543604): mitogen-activated protein kinase 13 [K04441; EC 2.7.11.24]
  MAPK14 (129543888): mitogen-activated protein kinase 14 isoform X1 [K04441; EC 2.7.11.24]
  129545108: mitogen-activated protein kinase 14-like [K04441; EC 2.7.11.24]
  DDIT3 (129537221): DNA damage-inducible transcript 3 protein [K04452]
  PSEN1 (129562460): presenilin-1 isoform X1 [K04505; EC 3.4.23.-]
  CAMK2B (129552563): calcium/calmodulin-dependent protein kinase type II subunit beta isoform X1 [K04515; EC 2.7.11.17]
  CAMK2G (129555700): calcium/calmodulin-dependent protein kinase type II subunit gamma isoform X1 [K04515; EC 2.7.11.17]
  CAMK2A (129558512): calcium/calmodulin-dependent protein kinase type II subunit alpha [K04515; EC 2.7.11.17]
  CAMK2D (129562150): calcium/calmodulin-dependent protein kinase type II subunit delta isoform X1 [K04515; EC 2.7.11.17]
  IL1B (129539906): interleukin-1 beta [K04519]
  APP (129553058): amyloid-beta precursor protein isoform X1 [K04520]
  PSEN2 (129551626): presenilin-2 isoform X1 [K04522; EC 3.4.23.-]
  SNCA (129562012): alpha-synuclein [K04528]
  HTT (129562208): huntingtin isoform X1 [K04533]
  UBE2L3 (129542506): ubiquitin-conjugating enzyme E2 L3 [K04552; EC 2.3.2.23]
  UBE2L6 (129554857): ubiquitin/ISG15-conjugating enzyme E2 L6 [K04553; EC 2.3.2.23]
  UBE2J2 (129551407): ubiquitin-conjugating enzyme E2 J2 [K04554; EC 2.3.2.23]
  UBE2G2 (129548609): ubiquitin-conjugating enzyme E2 G2 isoform X1 [K04555; EC 2.3.2.23]
  PRKN (129561338): E3 ubiquitin-protein ligase parkin isoform X1 [K04556; EC 2.3.2.31]
  SEPTIN5 (129542649): septin-5 isoform X1 [K04557]
  SNCAIP (129558684): synphilin-1 isoform X1 [K04558]
  HIP1 (129545632): huntingtin-interacting protein 1 isoform X1 [K04559]
  STX1A (129545621): syntaxin-1A isoform X1 [K04560]
  SOD1 (129552765): superoxide dismutase [Cu-Zn] [K04565; EC 1.15.1.1]
  CCS (129548721): copper chaperone for superoxide dismutase [K04569]
  129538419: Bcl-2-like 1 (apoptosis regulator Bcl-X) [K04570]
  BCL2L1 (129562040): bcl-2-like protein 1 [K04570]
  NEFL (129557357): neurofilament light polypeptide [K04572]
  NEFM (129557356): neurofilament medium polypeptide [K04573]
  NEFH (129542797): neurofilament heavy polypeptide [K04574]
  ALS2 (129537840): amyotrophic lateral sclerosis 2 protein [K04575]
  GRM1 (129561218): metabotropic glutamate receptor 1 [K04603]
  GRM5 (129549079): metabotropic glutamate receptor 5 [K04604]
  GNAQ (129556766): guanine nucleotide-binding protein G(q) subunit alpha [K04634]
  IFT57 (129551447): intraflagellar transport protein 57 [K04638]
  HAP1 (129544400): LOW QUALITY PROTEIN: huntingtin-associated protein 1 [K04647]
  DCTN1 (129539355): dynactin subunit 1 isoform X1 [K04648]
  BID (129537261): BH3-interacting domain death agonist isoform X1 [K04726]
  RELA (129548767): transcription factor p65 [K04735]
  CHRNA7 (129550392): neuronal acetylcholine receptor subunit alpha-7 [K04809]
  CACNA1B (129539723): voltage-dependent N-type calcium channel subunit alpha-1B [K04849]
  CACNA1C (129535727): voltage-dependent L-type calcium channel subunit alpha-1C [K04850]
  CACNA1D (129547932): voltage-dependent L-type calcium channel subunit alpha-1D isoform X1 [K04851]
  CACNA1F (129564275): voltage-dependent L-type calcium channel subunit alpha-1F [K04853]
  CACNA1S (129551192): voltage-dependent L-type calcium channel subunit alpha-1S [K04857]
  ITPR1 (129548039): inositol 1,4,5-trisphosphate receptor type 1 [K04958]
  ITPR2 (129536224): inositol 1,4,5-trisphosphate receptor type 2 isoform X1 [K04959]
  ITPR3 (129543844): inositol 1,4,5-trisphosphate receptor type 3 isoform X1 [K04960]
  RYR1 (129546860): ryanodine receptor 1 isoform X1 [K04961]
  RYR2 (129555843): ryanodine receptor 2 [K04962]
  RYR3 (129562454): ryanodine receptor 3 isoform X1 [K04963]
  TRPC3 (129542690): short transient receptor potential channel 3 isoform X1 [K04966]
  SLC6A3 (129553081): sodium-dependent dopamine transporter [K05036]
  TNFRSF1B (129551552): tumor necrosis factor receptor superfamily member 1B [K05141]
  GRIA1 (129559020): glutamate receptor 1 isoform X1 [K05197]
  GRIA2 (129542260): glutamate receptor 2 [K05198]
  GRIA3 (129564201): glutamate receptor 3 [K05199]
  GRIA4 (129554234): glutamate receptor 4 [K05200]
  GRIN1 (129539066): glutamate receptor ionotropic, NMDA 1 [K05208]
  GRIN2A (129545368): glutamate receptor ionotropic, NMDA 2A [K05209]
  GRIN2B (129536255): glutamate receptor ionotropic, NMDA 2B [K05210]
  GRIN2C (129538079): glutamate receptor ionotropic, NMDA 2C isoform X1 [K05211]
  GRIN2D (129546598): glutamate receptor ionotropic, NMDA 2D [K05212]
  TBK1 (129536260): serine/threonine-protein kinase TBK1 isoform X1 [K05410; EC 2.7.11.10]
  CSF1 (129541681): macrophage colony-stimulating factor 1 isoform X1 [K05453]
  UCHL1 (129562074): ubiquitin carboxyl-terminal hydrolase isozyme L1 [K05611; EC 3.4.19.12]
  PRNP (129559932): major prion protein [K05634]
  PARK7 (129551486): Parkinson disease protein 7 [K05687; EC 3.5.1.124]
  PINK1 (129538611): serine/threonine-protein kinase PINK1, mitochondrial [K05688; EC 2.7.11.1]
  ATP2A3 (129541748): sarcoplasmic/endoplasmic reticulum calcium ATPase 3 isoform X1 [K05853; EC 7.2.2.10]
  ATP2A2 (129542629): sarcoplasmic/endoplasmic reticulum calcium ATPase 2 isoform X1 [K05853; EC 7.2.2.10]
  ATP2A1 (129545483): sarcoplasmic/endoplasmic reticulum calcium ATPase 1 [K05853; EC 7.2.2.10]
  PLCB3 (129548814): 1-phosphatidylinositol 4,5-bisphosphate phosphodiesterase beta-3 isoform X1 [K05858; EC 3.1.4.11]
  PLCB4 (129556526): 1-phosphatidylinositol 4,5-bisphosphate phosphodiesterase beta-4 isoform X1 [K05858; EC 3.1.4.11]
  PLCB1 (129556560): 1-phosphatidylinositol 4,5-bisphosphate phosphodiesterase beta-1 isoform X1 [K05858; EC 3.1.4.11]
  PLCB2 (129563187): 1-phosphatidylinositol 4,5-bisphosphate phosphodiesterase beta-2 isoform X1 [K05858; EC 3.1.4.11]
  VDAC1 (129558217): voltage-dependent anion-selective channel protein 1 [K05862]
  SLC25A5 (129535024): ADP/ATP translocase 2 [K05863]
  SLC25A31 (129542617): ADP/ATP translocase 4 [K05863]
  SLC25A4 (129549309): ADP/ATP translocase 1 [K05863]
  SLC25A6 (129564629): ADP/ATP translocase 3 [K05863]
  PPID (129542227): peptidyl-prolyl cis-trans isomerase D [K05864; EC 5.2.1.8]
  129557628: peptidyl-prolyl cis-trans isomerase D-like [K05864; EC 5.2.1.8]
  MFN2 (129551548): mitofusin-2 [K06030; EC 3.6.5.-]
  PPP3R1 (129539040): calcineurin subunit B type 1 [K06268]
  ADRM1 (129561284): proteasomal ubiquitin receptor ADRM1 isoform X1 [K06691]
  PSMD9 (129542628): 26S proteasome non-ATPase regulatory subunit 9 [K06693]
  MTOR (129551531): serine/threonine-protein kinase mTOR isoform X1 [K07203; EC 2.7.11.1]
  TUBA8 (129536409): tubulin alpha-8 chain [K07374]
  129536741: LOW QUALITY PROTEIN: tubulin alpha-1B chain-like [K07374]
  129536760: tubulin alpha-1A chain isoform X1 [K07374]
  129536761: tubulin alpha-1C chain isoform X1 [K07374]
  129536762: tubulin alpha-1C chain-like isoform X1 [K07374]
  129537982: tubulin alpha-4A chain [K07374]
  129538092: tubulin alpha-1D chain isoform X1 [K07374]
  TUBAL3 (129554739): tubulin alpha chain-like 3 [K07374]
  TUBB4B (129539645): tubulin beta-4B chain [K07375]
  129543045: tubulin beta-4B chain-like [K07375]
  TUBB (129543147): tubulin beta chain [K07375]
  129543421: tubulin beta-2B chain [K07375]
  TUBB2A (129543715): tubulin beta-2A chain [K07375]
  TUBB3 (129547355): uncharacterized protein LOC129547355 [K07375]
  TUBB6 (129549800): tubulin beta-6 chain [K07375]
  129558972: tubulin beta chain-like [K07375]
  TUBB4A (129559232): tubulin beta-4A chain [K07375]
  TUBB1 (129561483): tubulin beta-1 chain [K07375]
  PRPH (129536431): peripherin [K07607]
  KRAS (129537164): GTPase KRas isoform X1 [K07827]
  NRAS (129541808): GTPase NRas [K07828]
  RAB1A (129539944): ras-related protein Rab-1A [K07874]
  RAB5A (129549747): ras-related protein Rab-5A isoform X1 [K07887]
  RAB8A (129559033): ras-related protein Rab-8A [K07901]
  RAB39B (129534940): ras-related protein Rab-39B [K07925]
  NOX1 (129564165): LOW QUALITY PROTEIN: NADPH oxidase 1 [K08008]
  ULK2 (129544195): serine/threonine-protein kinase ULK2 isoform X1 [K08269; EC 2.7.11.1]
  ATG13 (129554798): autophagy-related protein 13 isoform X1 [K08331]
  PIK3R4 (129549374): phosphoinositide 3-kinase regulatory subunit 4 isoform X1 [K08333; EC 2.7.11.1]
  129540359: beclin-2-like [K08334]
  BECN1 (129544444): beclin-1 [K08334]
  129550493: LOW QUALITY PROTEIN: beclin-1-like [K08334]
  BECN2 (129551103): beclin-2 [K08334]
  129552091: beclin-2-like [K08334]
  HTRA2 (129538979): serine protease HTRA2, mitochondrial [K08669; EC 3.4.21.108]
  HSD17B10 (129564227): 3-hydroxyacyl-CoA dehydrogenase type-2 [K08683; EC 1.1.1.35, 1.1.1.178]
  129536239: cytochrome c [K08738]
  129538389: cytochrome c [K08738]
  CYCS (129552526): cytochrome c [K08738]
  UBC (129542527): LOW QUALITY PROTEIN: polyubiquitin-C [K08770]
  UBB (129544184): polyubiquitin-B [K08770]
  LRRK2 (129537027): leucine-rich repeat serine/threonine-protein kinase 2 isoform X1 [K08844; EC 2.7.11.1]
  ARAF (129564326): serine/threonine-protein kinase A-Raf isoform X1 [K08845; EC 2.7.11.1]
  ERN1 (129544549): serine/threonine-protein kinase/endoribonuclease IRE1 [K08852; EC 2.7.11.1, 3.1.26.-]
  EIF2AK3 (129539222): eukaryotic translation initiation factor 2-alpha kinase 3 isoform X1 [K08860; EC 2.7.11.1]
  129535164: LOW QUALITY PROTEIN: casein kinase I-like [K08957; EC 2.7.11.1]
  129535165: casein kinase I-like [K08957; EC 2.7.11.1]
  CSNK1A1 (129559546): casein kinase I isoform X1 [K08957; EC 2.7.11.1]
  129563966: casein kinase I-like [K08957; EC 2.7.11.1]
  129564367: casein kinase I-like [K08957; EC 2.7.11.1]
  CSNK1E (129535874): casein kinase I isoform X1 [K08960; EC 2.7.11.1]
  XBP1 (129542397): LOW QUALITY PROTEIN: X-box-binding protein 1 [K09027]
  ATF6 (129540459): cyclic AMP-dependent transcription factor ATF-6 alpha [K09054]
  TRAP1 (129545323): heat shock protein 75 kDa, mitochondrial isoform X1 [K09488]
  HSPA5 (129539411): endoplasmic reticulum chaperone BiP [K09490; EC 5.6.1.10]
  PPIF (129555671): peptidyl-prolyl cis-trans isomerase F, mitochondrial [K09565; EC 5.2.1.8]
  KIF5A (129535944): kinesin heavy chain [K10396; EC 5.6.1.3]
  KIF5C (129538351): kinesin heavy chain [K10396; EC 5.6.1.3]
  KIF5B (129558468): kinesin-1 heavy chain isoform X1 [K10396; EC 5.6.1.3]
  KLC4 (129543512): kinesin light chain 4 [K10407]
  KLC3 (129546675): kinesin light chain 3 [K10407]
  KLC2 (129548736): kinesin light chain 2 isoform X1 [K10407]
  KLC1 (129550693): kinesin light chain 1 isoform X1 [K10407]
  DNAH7 (129537602): dynein axonemal heavy chain 7 isoform X1 [K10408]
  DNAH6 (129539724): dynein axonemal heavy chain 6 [K10408]
  DNAH10 (129542177): dynein axonemal heavy chain 10 [K10408]
  DNAH2 (129543154): dynein axonemal heavy chain 2 isoform X1 [K10408]
  DNAH8 (129543198): dynein axonemal heavy chain 8 [K10408]
  DNAH9 (129543953): dynein axonemal heavy chain 9 isoform X1 [K10408]
  DNAH17 (129544657): dynein axonemal heavy chain 17 [K10408]
  DNAH3 (129545438): dynein axonemal heavy chain 3 [K10408]
  DNAH12 (129547534): dynein axonemal heavy chain 12 [K10408]
  DNAH1 (129547907): dynein axonemal heavy chain 1 [K10408]
  DNAH14 (129550990): dynein axonemal heavy chain 14 [K10408]
  DNAH11 (129552296): dynein axonemal heavy chain 11 [K10408]
  DNAH5 (129553363): dynein axonemal heavy chain 5 [K10408]
  DNAI1 (129557367): dynein axonemal intermediate chain 1 [K10409]
  DNALI1 (129541031): axonemal dynein light intermediate polypeptide 1 [K10410]
  DNAL1 (129562991): dynein axonemal light chain 1 isoform X1 [K10411]
  DNAL4 (129536927): dynein axonemal light chain 4 isoform X1 [K10412]
  DCTN2 (129537220): dynactin subunit 2 [K10424]
  DCTN3 (129556957): dynactin subunit 3 isoform X1 [K10425]
  DCTN4 (129558333): dynactin subunit 4 [K10426]
  DCTN5 (129545464): dynactin subunit 5 [K10427]
  DCTN6 (129549372): dynactin subunit 6 [K10428]
  MAP1LC3B (129547187): microtubule-associated proteins 1A/1B light chain 3B [K10435]
  MAP1LC3C (129551102): microtubule-associated proteins 1A/1B light chain 3C [K10435]
  MAP1LC3A (129562623): microtubule-associated proteins 1A/1B light chain 3A [K10435]
  UBE2G1 (129538290): ubiquitin-conjugating enzyme E2 G1 [K10575; EC 2.3.2.23]
  UBE2J1 (129560678): ubiquitin-conjugating enzyme E2 J1 [K10578; EC 2.3.2.23]
  UBA7 (129547849): ubiquitin-like modifier-activating enzyme 7 isoform X1 [K10698; EC 6.2.1.45]
  VAPB (129561588): vesicle-associated membrane protein-associated protein B\/C [K10707]
  DNAI2 (129538115): dynein axonemal intermediate chain 2 [K11143]
  NDUFB11 (129564391): NADH dehydrogenase [ubiquinone] 1 beta subcomplex subunit 11, mitochondrial [K11351]
  NDUFA12 (129536626): NADH dehydrogenase [ubiquinone] 1 alpha subcomplex subunit 12 [K11352]
  NDUFA13 (129559529): NADH dehydrogenase [ubiquinone] 1 alpha subcomplex subunit 13 [K11353]
  TOMM40L (129541378): mitochondrial import receptor subunit TOM40 [K11518]
  TOMM40 (129546695): mitochondrial import receptor subunit TOM40 [K11518]
  DERL1 (129559894): Derlin-1 [K11519]
  CDK5R1 (129540088): cyclin-dependent kinase 5 activator 1 [K11716]
  DLG4 (129542591): disks large homolog 4 isoform X1 [K11828]
  ATXN3 (129550588): ataxin-3 isoform X1 [K11863; EC 3.4.22.-]
  PTGS2 (129551280): prostaglandin G/H synthase 2 [K11987; EC 1.14.99.1]
  CHMP2B (129555796): charged multivesicular body protein 2b [K12192]
  TANK (129537507): TRAF family member-associated NF-kappa-B activator isoform X1 [K12650]
  129536979: RNA-binding protein FUS [K13098]
  FUS (129545562): RNA-binding protein FUS [K13098]
  NOS1 (129542907): nitric oxide synthase, brain isoform X1 [K13240; EC 1.14.13.39]
  NOS2 (129540556): nitric oxide synthase, inducible isoform X1 [K13241; EC 1.14.13.39]
  VCP (129556776): transitional endoplasmic reticulum ATPase [K13525]
  BAK1 (129543626): bcl-2 homologous antagonist/killer isoform X1 [K14021]
  129552589: sequestosome-1-like [K14381]
  SQSTM1 (129559451): sequestosome-1 isoform X1 [K14381]
  VDAC2 (129555687): voltage-dependent anion-selective channel protein 2 [K15040]
  VDAC3 (129549434): voltage-dependent anion-selective channel protein 3 [K15041]
  129560157: voltage-dependent anion channel protein 3 [K15041]
  129562882: voltage-dependent anion channel protein 3 [K15041]
  PDYN (129560687): proenkephalin-B [K15840]
  ACTR1B (129539640): beta-centractin isoform X1 [K16575]
  ACTR1A (129555401): alpha-centractin [K16575]
  ACTR10 (129562732): actin-related protein 10 [K16576]
  RB1CC1 (129559855): RB1-inducible coiled-coil protein 1 [K17589]
  ZFYVE1 (129563612): zinc finger FYVE domain-containing protein 1 [K17603]
  ATG14 (129563556): beclin 1-associated autophagy-related key regulator [K17889]
  ATG2A (129548797): autophagy-related protein 2 homolog A [K17906]
  ATG2B (129550628): autophagy-related protein 2 homolog B isoform X1 [K17906]
  WIPI1 (129544785): WD repeat domain phosphoinositide-interacting protein 1 isoform X1 [K17908]
  WIPI2 (129545777): WD repeat domain phosphoinositide-interacting protein 2 [K17908]
  AMBRA1 (129554797): activating molecule in BECN1-regulated autophagy protein 1 isoform X1 [K17985]
  SPG11 (129563267): spatacsin isoform X1 [K19026]
  PRKCB (129545462): protein kinase C beta type isoform X1 [K19662; EC 2.7.11.13]
  PRKCG (129546400): protein kinase C gamma type [K19663; EC 2.7.11.13]
  AGER (129543130): advanced glycosylation end product-specific receptor isoform X1 [K19722]
  ATG101 (129535748): autophagy-related protein 101 isoform X1 [K19730]
  OPTN (129557937): optineurin isoform X1 [K19946]
  SIGMAR1 (129556959): sigma non-opioid intracellular receptor [K20719]
  MCU (129555725): calcium uniporter protein, mitochondrial isoform X1 [K20858]
  NRBF2 (129555797): nuclear receptor-binding factor 2 [K21246]
  ULK1 (129542526): serine/threonine-protein kinase ULK1 [K21357; EC 2.7.11.1]
  CYBB (129564517): cytochrome b-245 heavy chain [K21421; EC 1.-.-.-]
  NOX4 (129549082): NADPH oxidase 4 isoform X1 [K21423; EC 1.6.3.-]
  FIG4 (129560759): phosphatidylinositol 3,5-bisphosphate 5-phosphatase [K22913; EC 3.1.3.-]
  TARDBP (129551527): TAR DNA-binding protein 43 [K23600]
  C9orf72 (129557523): guanine nucleotide exchange factor C9orf72 homolog [K23609]
  WDR41 (129563141): WD repeat-containing protein 41 isoform X1 [K23610]
  SMCR8 (129544213): guanine nucleotide exchange protein SMCR8 [K23611]
  ATXN1 (129543668): ataxin-1 isoform X1 [K23616]
  ATXN1L (129546937): ataxin-1-like [K23616]
  ATXN2 (129542563): ataxin-2 isoform X1 [K23625]
  ATXN2L (129545487): ataxin-2-like protein isoform X1 [K23625]
  SPTBN2 (129548715): spectrin beta chain, non-erythrocytic 2 isoform X1 [K23932]
